A KEGG organism pathway
Organism: Tahibacter amnicola (Prokaryotes > Bacteria > other Gammaproteobacteria > Tahibacter)
The steps and any description are KEGG's general ones. This genome's genes are matched to them by orthology.

Reaction sequence 1
(1) L-Valine <=> 3-Methyl-2-oxobutanoic acid. L-Valine + 2-Oxoglutarate <=> 3-Methyl-2-oxobutanoic acid + L-Glutamate (R01214, EC 2.6.1.42). Catalysed by branched-chain amino acid aminotransferase: N4264_03700, N4264_06390.
(2) 3-Methyl-2-oxobutanoic acid => 2-Dehydropantoate. 5,10-Methylenetetrahydrofolate + 3-Methyl-2-oxobutanoic acid + H2O <=> Tetrahydrofolate + 2-Dehydropantoate (R01226, EC 2.1.2.11). Catalysed by 3-methyl-2-oxobutanoate hydroxymethyltransferase: panB (N4264_19445).
(3) 2-Dehydropantoate <=> (R)-Pantoate. (R)-Pantoate + NADP+ <=> 2-Dehydropantoate + NADPH + H+ (R02472, EC 1.1.1.169). Catalysed by 2-dehydropantoate 2-reductase: N4264_08495, N4264_13120.
(4) New starting compound: L-Aspartate => beta-Alanine. L-Aspartate <=> beta-Alanine + CO2 (R00489, EC 4.1.1.11). Catalysed by aspartate 1-decarboxylase: N4264_19435.
(5) (R)-Pantoate + beta-Alanine => Pantothenate. ATP + (R)-Pantoate + beta-Alanine <=> AMP + Diphosphate + Pantothenate (R02473, EC 6.3.2.1). Catalysed by pantoate--beta-alanine ligase: panC (N4264_19440).

Reaction sequence 2
(1) Pantothenate => D-4'-Phosphopantothenate. ATP + Pantothenate <=> ADP + D-4'-Phosphopantothenate (R03018, EC 2.7.1.33). Catalysed by type III pantothenate kinase: N4264_24195.
(2) D-4'-Phosphopantothenate => (R)-4'-Phosphopantothenoyl-L-cysteine. CTP + D-4'-Phosphopantothenate + L-Cysteine <=> CMP + Diphosphate + (R)-4'-Phosphopantothenoyl-L-cysteine (R04231, EC 6.3.2.5). Catalysed by phosphopantothenoylcysteine decarboxylase / phosphopantothenate---cysteine ligase: coaBC (N4264_00975).
(3) (R)-4'-Phosphopantothenoyl-L-cysteine => Pantetheine 4'-phosphate. (R)-4'-Phosphopantothenoyl-L-cysteine <=> Pantetheine 4'-phosphate + CO2 (R03269, EC 4.1.1.36). Catalysed by phosphopantothenoylcysteine decarboxylase / phosphopantothenate---cysteine ligase: coaBC.
(4) Pantetheine 4'-phosphate <=> Dephospho-CoA. ATP + Pantetheine 4'-phosphate <=> Diphosphate + Dephospho-CoA (R03035, EC 2.7.7.3). Catalysed by pantetheine-phosphate adenylyltransferase: coaD (N4264_22545).
(5) Dephospho-CoA => CoA. ATP + Dephospho-CoA <=> ADP + CoA (R00130, EC 2.7.1.24). Catalysed by dephospho-CoA kinase: coaE (N4264_23695).

Reaction sequence 3
(1) Uracil <=> 5,6-Dihydrouracil. 5,6-Dihydrouracil + NAD+ <=> Uracil + NADH + H+ (R00977, EC 1.3.1.1). Catalysed by dihydropyrimidine dehydrogenase (NAD+) subunit PreT: N4264_03935; dihydropyrimidine dehydrogenase (NAD+) subunit PreA: preA (N4264_03940).
(2) 5,6-Dihydrouracil => 3-Ureidopropionate. 5,6-Dihydrouracil + H2O <=> 3-Ureidopropionate (R02269, EC 3.5.2.2). Catalysed by dihydropyrimidinase: hydA (N4264_03950).
(3) 3-Ureidopropionate => beta-Alanine. 3-Ureidopropionate + H2O <=> beta-Alanine + CO2 + Ammonia (R00905, EC 3.5.1.6). Catalysed by beta-ureidopropionase: N4264_01035; beta-ureidopropionase / N-carbamoyl-L-amino-acid hydrolase: N4264_03930.
(4) New starting compound: Thymine => (R)-5,6-Dihydrothymine. (R)-5,6-Dihydrothymine + NAD+ <=> Thymine + NADH + H+ (R11026, EC 1.3.1.1). Catalysed by dihydropyrimidine dehydrogenase (NAD+) subunit PreT: N4264_03935; dihydropyrimidine dehydrogenase (NAD+) subunit PreA: preA.
(5) (R)-5,6-Dihydrothymine => (R)-3-Ureidoisobutyrate. (R)-5,6-Dihydrothymine + H2O <=> (R)-3-Ureidoisobutyrate (R03055, EC 3.5.2.2). Catalysed by dihydropyrimidinase: hydA.
(6) (R)-3-Ureidoisobutyrate => (R)-3-Amino-2-methylpropanoate. (R)-3-Ureidoisobutyrate + H2O <=> (R)-3-Amino-2-methylpropanoate + CO2 + Ammonia (R04666, EC 3.5.1.6). Catalysed by beta-ureidopropionase: N4264_01035; beta-ureidopropionase / N-carbamoyl-L-amino-acid hydrolase: N4264_03930.

Further reactions
Pantetheine 4'-phosphate <=> Dephospho-CoA. Dephospho-CoA + H2O <=> Pantetheine 4'-phosphate + AMP (R03036, EC 3.6.1.9). Catalysed by nucleoside triphosphate diphosphatase: mazG (N4264_22920).
CoA + Apo-[acyl-carrier protein] => Acyl-carrier protein + Adenosine 3',5'-bisphosphate. CoA + Apo-[acyl-carrier protein] <=> Adenosine 3',5'-bisphosphate + Acyl-carrier protein (R01625, EC 2.7.8.-). Catalysed by 4'-phosphopantetheinyl transferase: N4264_01805, N4264_17235.
Acyl-carrier protein => Pantetheine 4'-phosphate + Apo-[acyl-carrier protein]. Acyl-carrier protein + H2O <=> Pantetheine 4'-phosphate + Apo-[acyl-carrier protein] (R01623, EC 3.1.4.14). Catalysed by acyl carrier protein phosphodiesterase: N4264_00190.
Pyruvate => (S)-2-Acetolactate. (S)-2-Acetolactate + CO2 <=> 2 Pyruvate (R00226, EC 2.2.1.6). Catalysed by acetolactate synthase I/II/III large subunit: ilvG (N4264_03730); acetolactate synthase II small subunit: N4264_03735.
(S)-2-Acetolactate => (R)-2,3-Dihydroxy-3-methylbutanoate. (R)-2,3-Dihydroxy-3-methylbutanoate + NADP+ <=> (S)-2-Acetolactate + NADPH + H+ (R04439, EC 1.1.1.86). Catalysed by ketol-acid reductoisomerase: ilvC (N4264_03725).
(R)-2,3-Dihydroxy-3-methylbutanoate => 3-Methyl-2-oxobutanoic acid. (R)-2,3-Dihydroxy-3-methylbutanoate <=> 3-Methyl-2-oxobutanoic acid + H2O (R04441, EC 4.2.1.9). Catalysed by dihydroxy-acid dehydratase: ilvD (N4264_03720).
Pantetheine => Pantetheine 4'-phosphate. ATP + Pantetheine <=> ADP + Pantetheine 4'-phosphate (R02971, EC 2.7.1.33). Catalysed by type III pantothenate kinase: N4264_24195.
N-((R)-Pantothenoyl)-L-cysteine => (R)-4'-Phosphopantothenoyl-L-cysteine. ATP + N-((R)-Pantothenoyl)-L-cysteine <=> ADP + (R)-4'-Phosphopantothenoyl-L-cysteine (R04391, EC 2.7.1.33). Catalysed by type III pantothenate kinase: N4264_24195.

Name of this pathway: Pantothenate and CoA biosynthesis - Tahibacter amnicola
KEGG pathway tamn00770
Class: Metabolism > Metabolism of cofactors and vitamins

Modules complete in this genome
Valine/isoleucine biosynthesis, pyruvate => valine / 2-oxobutanoate => isoleucine (M00019)
Pyrimidine degradation, uracil => beta-alanine, thymine => 3-aminoisobutanoate (M00046)
Pantothenate biosynthesis, valine/L-aspartate => pantothenate (M00119)
Coenzyme A biosynthesis, pantothenate => CoA (M00120)
